DUMP biosynthesis in Mycetocola zhadangensis

Class: Pyrimidine metabolism. Proteins placed by automatic annotation (unreviewed entries).

Sub-pathway: dUMP from dCTP
Step 1 of 1: dCTP deaminase (dUMP-forming) (EC 3.5.4.30). Genes: dcd (D9V28_09215, A0A3L7J293)
  dCTP + 2 H2O = dUMP + NH4(+) + diphosphate [RHEA:19205]

Sub-pathway: dUMP from dCTP (dUTP route)
Step 2 of 2: dUTP diphosphatase (EC 3.6.1.23). Genes: dut (D9V28_04295, A0A3L7J612)
  dUTP + H2O = dUMP + diphosphate + H(+) [RHEA:10248]
